One subsystem of AGORA2 Bifidobacterium angulatum GT102, a genome-scale metabolic model of Bifidobacterium angulatum GT102, version 2.01: 14 reactions and 14 genes.

- 5 Methyltetrahydropteroyltri L glutamate + S-Adenosyl-L-homocysteine + H+ <-> S-Adenosyl-L-methionine + Tetrahydropteroyltri L glutamate in the cytosol. Methyltransferase (EC 2.1.1.-), encoded by Bifidobacterium_angulatum_GT102__.RAST.CDS.1199. MetaNetX MNXR29256.
- S-Adenosyl-L-homocysteine + H2O <-> Adenine + S-Ribosyl-L-homocysteine in the cytosol. S-adenosylhomocysteine nucleosidase reversible (EC 3.2.2.9), encoded by Bifidobacterium_angulatum_GT102__.RAST.CDS.672 and Bifidobacterium_angulatum_GT102__.RAST.CDS.672. MetaNetX MNXR579.
- S-Ribosyl-L-homocysteine -> 4,5-dihydroxy-2,3-pentanedione + L-homocysteine in the cytosol. S-ribosylhomocysteine cleavage enzyme (EC 4.4.1.21), encoded by Bifidobacterium_angulatum_GT102__.RAST.CDS.1698. MetaNetX MNXR4623.
- O-Acetyl-L-homoserine + Reduced thioredoxin + thiosulfate(2-) <-> Acetate + H+ + L-homocysteine + Sulfite + Oxidized thioredoxin in the cytosol. O-Acetyl-L-homoserine acetate-lyase (EC 2.5.1.49), encoded by Bifidobacterium_angulatum_GT102__.RAST.CDS.1449 or Bifidobacterium_angulatum_GT102__.RAST.CDS.829 or Bifidobacterium_angulatum_GT102__.RAST.CDS.758. MetaNetX MNXR93985.
- L-homocysteine + L-serine -> L-cystathionine + H2O in the cytosol. Cystathionine Beta-Synthase (EC 4.2.1.22), encoded by Bifidobacterium_angulatum_GT102__.RAST.CDS.900. Rhea 10115; KEGG R01290; MetaNetX MNXR97019.
- L-cystathionine + H2O -> 2-Oxobutanoate + L-cysteine + Ammonium in the cytosol. Cystathionine G-Lyase (EC 4.4.1.1), encoded by Bifidobacterium_angulatum_GT102__.RAST.CDS.904 or Bifidobacterium_angulatum_GT102__.RAST.CDS.901 or Bifidobacterium_angulatum_GT102__.RAST.CDS.828. Rhea 14008; KEGG R01001; MetaNetX MNXR97012.
- L-cysteine + H2O -> Hydrogen sulfide + Ammonium + Pyruvate in the cytosol. Cysteine Desulfhydrase (EC 4.4.1.1), encoded by Bifidobacterium_angulatum_GT102__.RAST.CDS.828 or Bifidobacterium_angulatum_GT102__.RAST.CDS.901 or Bifidobacterium_angulatum_GT102__.RAST.CDS.904. MetaNetX MNXR82085.
- O-Acetyl-L-homoserine + Hydrogen sulfide -> Acetate + H+ + L-homocysteine in the cytosol. O-acetylhomoserine (thiol)-lyase (EC 2.5.1.49), encoded by Bifidobacterium_angulatum_GT102__.RAST.CDS.1449 or Bifidobacterium_angulatum_GT102__.RAST.CDS.758 or Bifidobacterium_angulatum_GT102__.RAST.CDS.829. MetaNetX MNXR30666.
- 5 Methyltetrahydropteroyltri L glutamate + L-homocysteine -> L-methionine + Tetrahydropteroyltri L glutamate in the cytosol. 5 methyltetrahydropteroyltriglutamate homocysteine S methyltransferase (EC 2.1.1.14), encoded by Bifidobacterium_angulatum_GT102__.RAST.CDS.1199. MetaNetX MNXR7613.
- ATP + H2O + L-methionine -> S-Adenosyl-L-methionine + phosphate + Diphosphate in the cytosol. Methionine Adenosyltransferase (EC 2.5.1.6), encoded by Bifidobacterium_angulatum_GT102__.RAST.CDS.918. Rhea 21083; KEGG R00177; MetaNetX MNXR101407.
- Hydrogen sulfide + O-Succinyl-L-homoserine -> H+ + L-homocysteine + Succinate in the cytosol. O-succinylhomoserine lyase (H2S), irreversible (EC 4.2.99.9), encoded by Bifidobacterium_angulatum_GT102__.RAST.CDS.1449 or Bifidobacterium_angulatum_GT102__.RAST.CDS.829 or Bifidobacterium_angulatum_GT102__.RAST.CDS.758. MetaNetX MNXR32404.
- L-cystathionine + H2O -> L-homocysteine + Ammonium + Pyruvate in the cytosol. cystathionine b-lyase (EC 4.4.1.8), encoded by Bifidobacterium_angulatum_GT102__.RAST.CDS.831. MetaNetX MNXR93712.
- L-homoserine + Succinyl-CoA -> CoA + O-Succinyl-L-homoserine in the cytosol. homoserine O-succinyltransferase (EC 2.3.1.46), encoded by Bifidobacterium_angulatum_GT102__.RAST.CDS.524. MetaNetX MNXR3051.
- Acetyl-CoA + L-serine -> O-Acetyl-L-serine + CoA in the cytosol. Serine acetyltransferase (EC 2.3.1.30), encoded by Bifidobacterium_angulatum_GT102__.RAST.CDS.1546. MetaNetX MNXR4808.

Genes: Bifidobacterium_angulatum_GT102__.RAST.CDS.1199, Bifidobacterium_angulatum_GT102__.RAST.CDS.672, Bifidobacterium_angulatum_GT102__.RAST.CDS.1449, Bifidobacterium_angulatum_GT102__.RAST.CDS.758, Bifidobacterium_angulatum_GT102__.RAST.CDS.829, Bifidobacterium_angulatum_GT102__.RAST.CDS.828, Bifidobacterium_angulatum_GT102__.RAST.CDS.901, Bifidobacterium_angulatum_GT102__.RAST.CDS.904, Bifidobacterium_angulatum_GT102__.RAST.CDS.831, Bifidobacterium_angulatum_GT102__.RAST.CDS.900, Bifidobacterium_angulatum_GT102__.RAST.CDS.524, Bifidobacterium_angulatum_GT102__.RAST.CDS.918, Bifidobacterium_angulatum_GT102__.RAST.CDS.1698, Bifidobacterium_angulatum_GT102__.RAST.CDS.1546

Subsystem: Methionine and cysteine metabolism